Organism: Acetomicrobium mobile DSM 13181, genome GCF_000266925.1 (Synergistota); 6 of 11 orthologous groups of one pathway present.

- ThiC, 4-amino-2-methyl-5-hydroxymethylpyrimidine (HMP) synthase ThiC (COG0422; EC 4.1.99.17): ANAMO_RS01150 (WP_245529569.1, 423 aa)
  5-amino-1-(5-phospho-beta-D-ribosyl)imidazole + S-adenosyl-L-methionine = 4-amino-2-methyl-5-(phosphooxymethyl)pyrimidine + CO + 5'-deoxyadenosine + formate + L-methionine + 3 H(+)
- ThiD, Hydroxymethylpyrimidine/phosphomethylpyrimidine kinase (COG0351; EC 2.7.1.49;EC 2.7.4.7): ANAMO_RS08110 (WP_143228359.1, 263 aa)
  4-amino-5-hydroxymethyl-2-methylpyrimidine + ATP = 4-amino-2-methyl-5-(phosphooxymethyl)pyrimidine + ADP + H(+); 4-amino-2-methyl-5-(phosphooxymethyl)pyrimidine + ATP = 4-amino-2-methyl-5-(diphosphooxymethyl)pyrimidine + ADP
- ThiS, Sulfur carrier protein ThiS (COG2104): ANAMO_RS04585 (WP_014806784.1, 62 aa), ANAMO_RS07230 (WP_014807296.1, 65 aa)
- ThiE, Thiamine monophosphate synthase (COG0352; EC 2.5.1.3): ANAMO_RS08100 (WP_245529538.1, 212 aa)
  (1) 2-[(2R,5Z)-2-carboxy-4-methylthiazol-5(2H)-ylidene]ethyl phosphate + 4-amino-2-methyl-5-(diphosphooxymethyl)pyrimidine + 2 H(+) = thiamine phosphate + CO2 + diphosphate. (2) 2-(2-carboxy-4-methylthiazol-5-yl)ethyl phosphate + 4-amino-2-methyl-5-(diphosphooxymethyl)pyrimidine + 2 H(+) = thiamine phosphate + CO2 + diphosphate. (3) 4-methyl-5-(2-phosphooxyethyl)-thiazole + 4-amino-2-methyl-5-(diphosphooxymethyl)pyrimidine + H(+) = thiamine phosphate + diphosphate
- ThiM, Hydroxyethylthiazole kinase (COG2145; EC 2.7.1.50): ANAMO_RS08105 (WP_014807463.1, 270 aa)
  5-(2-hydroxyethyl)-4-methylthiazole + ATP = 4-methyl-5-(2-phosphooxyethyl)-thiazole + ADP + H(+)
- ThiN, Thiamine pyrophosphokinase (COG1564; EC 2.7.6.2): ANAMO_RS04215 (WP_014806718.1, 245 aa)
  thiamine + ATP = thiamine diphosphate + AMP + H(+)
Not found in this genome: ThiI (COG0301), ThiG (COG2022), ThiH (COG1060), ThiL (COG0611), ThiR (COG1992)

Pathway or system: Thiamine biosynthesis.
